Organism: Azospirillum oryzae. Proteins placed by automatic annotation (unreviewed entries).

Sub-pathway: FAD from FMN
Step 1 of 1: FAD synthase (EC 2.7.7.2); riboflavin kinase (EC 2.7.1.26). Genes: HUE56_20655 (A0A6N1AMG7)
  FMN + ATP + H(+) = FAD + diphosphate [RHEA:17237]
  riboflavin + ATP = FMN + ADP + H(+) [RHEA:14357]

Pathway: FAD biosynthesis (cofactor biosynthesis) in Azospirillum oryzae.
